RNA polymerase in Comamonas thiooxydans CNB-1

Genome GCF_000093145.3 (Betaproteobacteria); 8 of 16 orthologous groups present.

- RpoA, DNA-directed RNA polymerase, alpha subunit/40 kD subunit (COG0202): CTCNB1_RS22560 (WP_003050542.1, 332 aa)
- RpoB, DNA-directed RNA polymerase, beta subunit/140 kD subunit (COG0085): CTCNB1_RS01800 (WP_003065687.1, 1370 aa)
- RpoC, DNA-directed RNA polymerase, beta' subunit/160 kD subunit (COG0086): CTCNB1_RS01805 (WP_003065685.1, 1407 aa)
- RpoD, DNA-directed RNA polymerase, sigma subunit (sigma70/sigma32) (COG0568): CTCNB1_RS06055 (WP_224650098.1, 758 aa), CTCNB1_RS20005 (WP_003071304.1, 314 aa)
- RpoE, DNA-directed RNA polymerase specialized sigma subunit, sigma24 family (COG1595): CTCNB1_RS00235 (WP_012836565.1, 186 aa), CTCNB1_RS04965 (WP_003064186.1, 209 aa), CTCNB1_RS05485 (WP_003064403.1, 175 aa), CTCNB1_RS08380 (WP_012837781.1, 231 aa), CTCNB1_RS08540 (WP_003066234.1, 189 aa), CTCNB1_RS09140 (WP_034361585.1, 170 aa), CTCNB1_RS09800 (WP_012838008.1, 192 aa), CTCNB1_RS10070 (WP_041744050.1, 168 aa), CTCNB1_RS10085 (WP_012838056.1, 455 aa), CTCNB1_RS10250 (WP_012838080.1, 191 aa), CTCNB1_RS10740 (WP_012838164.1, 155 aa), CTCNB1_RS15270 (WP_003061273.1, 195 aa), CTCNB1_RS16075 (WP_041744601.1, 165 aa), CTCNB1_RS18875 (WP_041744638.1, 159 aa), CTCNB1_RS20475 (WP_012839752.1, 191 aa), CTCNB1_RS23905 (WP_012840303.1, 307 aa)
- RpoN, DNA-directed RNA polymerase specialized sigma subunit, sigma54 homolog (COG1508): CTCNB1_RS23095 (WP_012840178.1, 533 aa)
- RpoZ, DNA-directed RNA polymerase, subunit K/omega (COG1758): CTCNB1_RS19360 (WP_003052081.1, 67 aa)
- FliA, DNA-directed RNA polymerase specialized sigma subunit (COG1191): CTCNB1_RS02250 (WP_012836859.1, 239 aa)
Not found in this genome: RpoE (COG3343), RpoEps (COG5503), RpoF (COG1460), RPB5 (COG2012), RPB7 (COG1095), RPB9 (COG1594), RPB11 (COG1761), RPC10 (COG1996)
